Gluconeogenesis in Poriferisphaera corsica

Class: Carbohydrate biosynthesis. Proteins placed by automatic annotation (unreviewed entries).

Member: phosphoenolpyruvate carboxykinase (GTP) (EC 4.1.1.32). Genes: pckG (KS4_04630, A0A517YQE3)
  oxaloacetate + GTP = phosphoenolpyruvate + GDP + CO2 [RHEA:10388]
Member: glucose-6-phosphate isomerase (EC 5.3.1.9). Genes: pgi (KS4_14970, A0A517YT82)
  alpha-D-glucose 6-phosphate = beta-D-fructose 6-phosphate [RHEA:11816]
Member: triose-phosphate isomerase (EC 5.3.1.1). Genes: tpiA (KS4_32580, A0A517YY84)
  D-glyceraldehyde 3-phosphate = dihydroxyacetone phosphate [RHEA:18585]
